# Phytohormone action > abscisic acid > biosynthesis > zeaxanthin epoxidase (ABA1)

Organism: Glycine max
Source: MapMan bin assignment (MapMan store resource 533)

Genes assigned to this bin (4):
- ZEP (zeaxanthin epoxidase)
- LOC100778602 (zeaxanthin epoxidase, chloroplastic)
- glyma.01g186200
- LOC100820171 (zeaxanthin epoxidase, chloroplastic-like)

Identifier: 11.1.1.1
Parent bin: Phytohormone action > abscisic acid > biosynthesis
